RNA processing > RNA modification > adenosine deamination
Magnolia biondii, MapMan bin assignment (PLAZA 5.0)

Identifier: 16.5.1
Parent bin: RNA processing > RNA modification
Child terms with annotated genes: RNA processing > RNA modification > adenosine deamination > tRNA adenosine deaminase (TAD1) (2); RNA processing > RNA modification > adenosine deamination > TAD2-TAD3 tRNA adenosine deaminase complex (7)

RNA processing > RNA modification > adenosine deamination > tRNA adenosine deaminase (TAD1) (2):
- MBI18_g01486_MAGBIO
- MBI17_g21972_MAGBIO

RNA processing > RNA modification > adenosine deamination > TAD2-TAD3 tRNA adenosine deaminase complex (7):
- MBI19_g45101_MAGBIO
- MBI08_g10505_MAGBIO
- MBI14_g20078_MAGBIO
- MBI14_g08074_MAGBIO
- MBI15_g36474_MAGBIO
- MBI13_g08747_MAGBIO
- MBI19_g15084_MAGBIO
